A KEGG organism pathway
Organism: Argentina anserina (silverweed cinquefoil) (Eukaryotes > Plants > Eudicots > Rose family)
The steps and any description are KEGG's general ones. This genome's genes are matched to them by orthology.
Only part of this genome's gene assignments is listed here.

Genes
  126802248: ATPase GET3A [K01551; EC 7.3.2.7, 7.3.-.-]
  126802359: ATPase GET3B [K01551; EC 7.3.2.7, 7.3.-.-]
  126796194: signal recognition particle subunit SRP14 [K03104]
  126791548: signal recognition particle subunit SRP19 [K03105]
  126793381: signal recognition particle subunit SRP68 [K03107]
  126791343: signal recognition particle subunit SRP72 [K03108]
  126782064: signal recognition particle subunit SRP9 [K03109]
  126802060: fused signal recognition particle receptor [K03110]
  126799394: sec-independent protein translocase protein TatA [K03116]
  126791751: sec-independent protein translocase protein TatC [K03118]
  126793156: protein transport protein Sec61 subunit gamma [K07342]
  126794404: protein transport protein Sec61 subunit gamma [K07342]
  126789117: protein transport protein Sec61 subunit beta [K09481]
  126802408: protein transport protein Sec61 subunit beta [K09481]
  126796161: luminal-binding protein [K09490; EC 5.6.1.10]
  126796679: luminal-binding protein 5 [K09490; EC 5.6.1.10]
  126801657: translocation protein SEC63 [K09540]
  126799705: mitochondrial inner membrane protease subunit 2 [K09648; EC 3.4.21.-]
  126789074: uncharacterized protein LOC126789074 [K10956]
  126792146: LOW QUALITY PROTEIN: uncharacterized protein LOC126792146 [K12272]
  126788520: uncharacterized protein LOC126788520 isoform X1 [K12275]
  126792751: signal peptidase complex subunit 1 [K12946; EC 3.4.-.-]
  126798906: signal peptidase complex subunit 3 [K12948; EC 3.4.-.-]
  126801435: signal recognition particle receptor subunit alpha [K13431]
  126783493: small glutamine-rich tetratricopeptide repeat-containing protein alpha [K16365]
  126793673: protein GET1 [K22384]
  126802590: protein GET4 [K23387]
  126783430: large proline-rich protein BAG6 [K23390]
  126785894: SRP-independent targeting protein 2 [K27164]

This pathway is Protein export - Argentina anserina (silverweed cinquefoil).
KEGG pathway aans03060
Class: Genetic Information Processing > Folding, sorting and degradation
